Serine biosynthesis in Vulcanisaeta distributa DSM 14429

Genome GCF_000148385.1 (Crenarchaeota); 3 of 4 orthologous groups present.

- SerA, Phosphoglycerate dehydrogenase (COG0111; EC 1.1.1.95): VDIS_RS01270 (WP_013335394.1, 318 aa), VDIS_RS05485 (WP_013336225.1, 324 aa), VDIS_RS06540 (WP_013336444.1, 311 aa)
- SerB, Phosphoserine phosphatase (COG0560; EC 3.1.3.3): VDIS_RS03615 (WP_013335853.1, 206 aa)
- GlyA, Glycine/serine hydroxymethyltransferase (COG0112; EC 2.1.2.1): VDIS_RS07480 (WP_013336630.1, 430 aa)
Not found in this genome: SerC (COG1932)
